Ubiquinone and other terpenoid-quinone biosynthesis in unclassified Acidaminococcaceae (metagenomic species pangenome msp_0869)
Subsystem of Gut microbiome atlas model msp_0869, a genome-scale metabolic model of unclassified Acidaminococcaceae (metagenomic species pangenome msp_0869). It holds 4 reactions.
The model file names no subsystems; reactions are grouped by the subsystem or pathway that their identifiers have in BiGG, VMH, KEGG or MetaCyc, so a group may be only a fragment of its pathway.

1. L-Tyrosine:2-oxoglutarate aminotransferase (rxn00527), EC 2.6.1.1, 2.6.1.1, 2.6.1.9, 2.6.1.5, 2.6.1.57, 2.6.1.9
   2-Oxoglutarate + L-Tyrosine ⇌ L-Glutamate + p-hydroxyphenylpyruvate  (cytosol)

2. Octaprenyl-hydroxybenzoate decarboxylase (rxn03393), EC 4.1.1.-
   H+ + 3-Octaprenyl-4-hydroxybenzoate → CO2 + 2-Octaprenylphenol  (cytosol)

3. rxn11642, EC 4.1.1.-
   CO2 + 2-Polyprenylphenol ⇌ H+ + 4-Hydroxy-3-polyprenylbenzoate  (cytosol)

4. futalosine ribohydrolase (rxn14263), EC 3.2.2.26
   H2O + Futalosine ⇌ HYXN + Dehypoxanthine futalosine  (cytosol)